UMP biosynthesis via salvage pathway in Amycolatopsis acidiphila

Class: Pyrimidine metabolism. Proteins placed by automatic annotation (unreviewed entries).

Sub-pathway: UMP from uracil
Step 1 of 1: uracil phosphoribosyltransferase (EC 2.4.2.9). Genes: upp (FNH06_37910, A0A557ZQH6)
  UMP + diphosphate = 5-phospho-alpha-D-ribose 1-diphosphate + uracil [RHEA:13017]
